A KEGG organism pathway
Organism: Cryptomeria japonica (Japanese cedar) (Eukaryotes > Plants > other Seed plants > Cypress family)
Derived from the reference map by orthology, which does not show that the pathway is active here.

Reaction sequence 1:
1. D-Glucose 1-phosphate => UDP-glucose. UTP + D-Glucose 1-phosphate <=> Diphosphate + UDP-glucose (R00289, EC 2.7.7.9). Catalysed by UTP---glucose-1-phosphate uridylyltransferase: 131057445.
2. UDP-glucose => UDP-6-sulfoquinovose. UDP-glucose + Sulfite <=> UDP-6-sulfoquinovose + H2O (R05775, EC 3.13.1.1). Catalysed by UDP-sulfoquinovose synthase: 131039204.
3. UDP-6-sulfoquinovose + 1,2-Diacyl-sn-glycerol => Sulfoquinovosyldiacylglycerol. UDP-6-sulfoquinovose + 1,2-Diacyl-sn-glycerol <=> Sulfoquinovosyldiacylglycerol + UDP (R06867). Catalysed by sulfoquinovosyltransferase: 131067726.

Further reactions:
(2R)-3-Sulfolactate <=> 3-Sulfopyruvate. (2R)-3-Sulfolactate + NAD+ <=> 3-Sulfopyruvate + NADH + H+ (R07136, EC 1.1.1.37). Catalysed by malate dehydrogenase: 131028825; malate dehydrogenase: 131873358.

This pathway is Sulfoquinovose metabolism - Cryptomeria japonica (Japanese cedar).
KEGG pathway cjf00566

Modules complete in this genome:
Sulfoquinovosyldiacylglycerol (SQDG) biosynthesis, glucose-1P => SQDG (M01048)
